crotonyl-CoA/ethylmalonyl-CoA/hydroxybutyryl-CoA cycle (engineered) in Corynebacterium pseudopelargi
Subsystem of Corynebacterium-Pseudopelargi (paromita98/RECONSTRUCTION-OF-GENOME-SCALE-METABOLIC-MODEL), a genome-scale metabolic model of Corynebacterium pseudopelargi. It holds 7 reactions and 2 genes.

1. (R)-Methylmalonyl-CoA CoA-carbonylmutase (rxn00602_c0), EC 5.4.99.2
   L-methylmalonyl-CoA <=> Succinyl-CoA  (cytosol)
   Genes: NZ_CP033898_1_1182515_1184137 and NZ_CP033898_1_1184360_1186474

2. Methylmalonyl-CoA epimerase (rxn01996_c0), EC 5.1.99.1
   L-methylmalonyl-CoA <=> D-methylmalonyl-CoA  (cytosol)

3. acyl-CoA oxidase (octadecanoyl-CoA), peroxisomal (rxn09475_c0), EC 1.3.3.6
   H+ + O2 + strcoa => H2O2 + (2E)-Octadecenoyl-CoA  (cytosol)

4. acyl-CoA oxidase (hexadecanoyl-CoA), peroxisomal (rxn09476_c0), EC 1.3.3.6
   O2 + Palmitoyl-CoA => H2O2 + (2E)-Hexadecenoyl-CoA  (cytosol)

5. acyl-CoA oxidase (rxn09477_c0), EC 1.3.3.6
   O2 + Myristoyl-CoA => H2O2 + (2E)-Tetradecenoyl-CoA  (cytosol)

6. acyl-CoA oxidase (dodecanoyl-CoA), peroxisomal (rxn09478_c0), EC 1.3.3.6
   O2 + Lauroyl-CoA => H2O2 + (2E)-Dodecenoyl-CoA  (cytosol)

7. acyl-CoA oxidase (decanoyl-CoA), peroxisomal (rxn09479_c0), EC 1.3.3.6
   O2 + Decanoyl-CoA => H2O2 + (2E)-Decenoyl-CoA  (cytosol)

Genes: NZ_CP033898_1_1182515_1184137, NZ_CP033898_1_1184360_1186474